Urea degradation in Aquisphaera giovannonii

Class: Nitrogen metabolism. Proteins placed by automatic annotation (unreviewed entries).

Sub-pathway: CO(2) and NH(3) from urea (urease route)
Step 1 of 1: urease (EC 3.5.1.5). Genes: ureC (OJF2_73450, A0A5B9WER6), ureA2 (OJF2_73470, A0A5B9WFJ1), ureB (OJF2_73460, A0A5B9WFR4)
  urea + 2 H2O + H(+) = hydrogencarbonate + 2 NH4(+) [RHEA:20557]
